Huntington disease - Nomascus leucogenys (northern white-cheeked gibbon)
KEGG pathway nle05016
Organism: Nomascus leucogenys (northern white-cheeked gibbon) (Eukaryotes > Animals > Mammals > Primates)
Genes are placed on KEGG's reference pathway by orthology. The organism may not use every step.
Class: Human Diseases > Neurodegenerative disease

Huntington disease (HD) is an autosomal-dominant neurodegenerative disorder that primarily affects medium spiny striatal neurons (MSN). The symptoms are choreiform, involuntary movements, personality changes and dementia. HD is caused by a CAG repeat expansion in the IT15 gene, which results in a long stretch of polyglutamine (polyQ) close to the amino-terminus of the HD protein huntingtin (Htt). Mutant Htt (mHtt) has effects both in the cytoplasm and in the nucleus. Full-length huntingtin is cleaved by proteases in the cytoplasm, leading to the formation of cytoplasmic and neuritic aggregates. mHtt also alters vesicular transport and recycling, causes cytosolic and mitochondrial Ca2+  overload, triggers endoplasmic reticulum stress through proteasomal dysfunction, and impairs autophagy function, increasing neuronal death susceptibility. N-terminal fragments containing the polyQ strech translocate to the nucleus where they impair transcription and induce neuronal death.

Interactions and regulation (reference wiring, genes placed by orthology):
- HTT has lost its interaction with REST.
- The complex of REST + RCOR1 + SIN3A + HDAC1/HDAC2 represses expression of BDNF.
- HTT has lost its interaction with the complex of CLTA group (CLTA, CLTB, CLTCL1, CLTC) + AP2A2 group (AP2A2, AP2A1, AP2B1, AP2M1, AP2S1) + HIP1.
- HTT activates MAPK9/MAPK10/MAPK8.
- MAPK9/MAPK10/MAPK8 inhibits KIF5A group (KIF5A, KIF5B, KIF5C, KLC1, KLC3, KLC2, KLC4) by phosphorylation.
- HTT has lost its interaction with HIP1.
- The complex of HIP1 + IFT57 + CASP8 activates CASP3.
- The complex of CREB1 group (CREB1, CREB3L3, CREB3L1, CREB3L2, CREB3, CREB3L4, CREB5) + HTT + TAF4/TAF4B has lost its interaction with PPARGC1A.
- PPARGC1A has lost its interaction with TFAM, NRF1, SOD1, SOD2 and GPX5 group (GPX5, GPX6, GPX3, GPX7, GPX2, GPX8, GPX1).
- HTT inhibits STX1A.
- STX1A inhibits CACNA1B.
- The complex of HTT + TP53 induces expression of BAX and BBC3.
- L-Glutamate activates GRM5, GRIN1/GRIN2B and GRIA1 group (GRIA1, GRIA2, GRIA3, GRIA4).
- GRM5 activates GNAQ.
- GNAQ activates PLCB1 group (PLCB1, PLCB4, PLCB3, PLCB2).
- PLCB1 group activates D-myo-Inositol 1,4,5-trisphosphate.
- D-myo-Inositol 1,4,5-trisphosphate activates ITPR1.
- DLG4 activates GRIN1/GRIN2B.
- Calcium cation activates TGM2.
- HTT activates ITPR1.
- HTT inhibits SDHA group (SDHA, SDHB, SDHC, SDHD, 100600690 [SDHA], 101177207 [SDHA], 115833880 [SDHA], 115834056 [SDHA], 100590500 [SDHD]) and CYTB group (CYTB, 100605926 [UQCRFS1], 100604545 [CYC1], 100593270 [QCR1], 100592631 [QCR2], 100589568 [QCR6], 100604897 [QCR7], 100601353 [QCR8], 100601682 [QCR9], 100605939 [QCR10]).
- HTT indirectly inhibits KCNJ10.
- The complex of ERN1 + TRAF2 activates MAP3K5.
- MAP3K5 activates MAP2K7.
- MAP2K7 activates MAPK9/MAPK10/MAPK8 by phosphorylation.
- HTT activates MAP3K10.
- HTT inhibits the complex of PSMA6 group (PSMA6, PSMA2, PSMA4, PSMA7, PSMA8, PSMA5, PSMA1, PSMA3, PSMB6, PSMB7, PSMB3, PSMB2, PSMB5, PSMB1, PSMB4, 100607527 [PSMA4]) + PSMC2 group (PSMC2, PSMC1, PSMC4, PSMC6, PSMC3, PSMC5, PSMD2, PSMD1, PSMD3, PSMD9, PSMD12, PSMD11, PSMD6, PSMD7, PSMD13, PSMD4, PSMD14, PSMD8, ADRM1, SEM1, 105740562 [PSMD7], 100588257 [PSMD8]).
- MAP3K10 activates MAP2K7 by phosphorylation.
- 100580069 [CYC] group (100580069 [CYC], 100598207 [CYC], 100599727 [CYC], 100600457 [CYC], 100603746 [CYC], 100604294 [CYC], 101179576 [CYC]) activates CASP9.
- CASP9 activates CASP3.
- APAF1 activates CASP9.
- MTOR inhibits the complex of ULK1/ULK2/115838242 [ULK2] + ATG13 + RB1CC1 + ATG101/100584377 [ATG101] by phosphorylation.
- AMBRA1 activates BECN1/BECN2/100602197 [BECN] by phosphorylation.
- HTT inhibits BECN1/BECN2/100602197 [BECN].
- ATG2B/ATG2A binds WIPI1/WIPI2.
- RB1CC1 activates the complex of BECN1/BECN2/100602197 [BECN] + PIK3R4 + NRBF2/100595282 [NRBF2] + PIK3C3 + ATG14 by phosphorylation.
- The complex of BECN1/BECN2/100602197 [BECN] + PIK3R4 + NRBF2/100595282 [NRBF2] + PIK3C3 + ATG14 activates 1-Phosphatidyl-1D-myo-inositol 3-phosphate.
- 1-Phosphatidyl-1D-myo-inositol 3-phosphate activates WIPI1/WIPI2.

Genes:
- SDHA (100593202): succinate dehydrogenase [ubiquinone] flavoprotein subunit, mitochondrial isoform X1 [K00234; EC 1.3.5.1]
- 100600690: LOW QUALITY PROTEIN: succinate dehydrogenase [ubiquinone] flavoprotein subunit, mitochondrial-like [K00234; EC 1.3.5.1]
- 101177207: LOW QUALITY PROTEIN: succinate dehydrogenase [ubiquinone] flavoprotein subunit, mitochondrial-like [K00234; EC 1.3.5.1]
- 115833880: LOW QUALITY PROTEIN: succinate dehydrogenase [ubiquinone] flavoprotein subunit, mitochondrial-like [K00234; EC 1.3.5.1]
- 115834056: LOW QUALITY PROTEIN: succinate dehydrogenase [ubiquinone] flavoprotein subunit, mitochondrial-like [K00234; EC 1.3.5.1]
- SDHB (100582706): succinate dehydrogenase [ubiquinone] iron-sulfur subunit, mitochondrial [K00235; EC 1.3.5.1]
- SDHC (100607083): succinate dehydrogenase cytochrome b560 subunit, mitochondrial isoform X1 [K00236]
- SDHD (100584747): succinate dehydrogenase [ubiquinone] cytochrome b small subunit, mitochondrial isoform X1 [K00237]
- 100590500: succinate dehydrogenase (ubiquinone) membrane anchor subunit [K00237]
- 100605926: cytochrome b-c1 complex subunit Rieske, mitochondrial isoform X1 [K00411; EC 7.1.1.8]
- CYTB (16545231): cytochrome b [K00412]
- 100604545: ubiquinol-cytochrome c reductase cytochrome c1 subunit [K00413]
- 100593270: cytochrome b-c1 complex subunit 1, mitochondrial isoform X1 [K00414]
- 100592631: cytochrome b-c1 complex subunit 2, mitochondrial [K00415]
- 100589568: ubiquinol-cytochrome c reductase subunit 6 [K00416]
- 100604897: ubiquinol-cytochrome c reductase subunit 7 [K00417]
- 100601353: ubiquinol-cytochrome c reductase subunit 8 [K00418]
- 100601682: ubiquinol-cytochrome c reductase subunit 9 [K00419]
- 100605939: ubiquinol-cytochrome c reductase subunit 10 [K00420]
- GPX5 (100579636): epididymal secretory glutathione peroxidase isoform X1 [K00432; EC 1.11.1.9]
- GPX6 (100580188): LOW QUALITY PROTEIN: glutathione peroxidase 6 [K00432; EC 1.11.1.9]
- GPX3 (100580839): glutathione peroxidase 3 [K00432; EC 1.11.1.9]
- GPX7 (100599013): glutathione peroxidase 7 [K00432; EC 1.11.1.9]
- GPX2 (100603889): glutathione peroxidase 2 [K00432; EC 1.11.1.9]
- GPX8 (100605323): probable glutathione peroxidase 8 isoform X1 [K00432; EC 1.11.1.9]
- GPX1 (100606723): glutathione peroxidase 1 isoform X1 [K00432; EC 1.11.1.9]
- PIK3C3 (100584840): phosphatidylinositol 3-kinase catalytic subunit type 3 isoform X1 [K00914; EC 2.7.1.137]
- APAF1 (100590369): apoptotic protease-activating factor 1 isoform X1 [K02084]
- ATP8 (16545237): ATP synthase F0 subunit 8 [K02125]
- ATP6 (16545236): ATP synthase F0 subunit 6 [K02126]
- ATP5PB (100601615): ATP synthase F(0) complex subunit B1, mitochondrial [K02127]
- ATP5MC2 (100580736): ATP synthase F(0) complex subunit C2, mitochondrial isoform X1 [K02128]
- ATP5MC1 (100581336): ATP synthase F(0) complex subunit C1, mitochondrial [K02128]
- ATP5MC3 (100584861): ATP synthase F(0) complex subunit C3, mitochondrial [K02128]
- ATP5PF (100586928): ATP synthase-coupling factor 6, mitochondrial isoform X2 [K02131]
- ATP5F1A (100606561): ATP synthase subunit alpha, mitochondrial [K02132]
- ATP5F1B (100583743): ATP synthase subunit beta, mitochondrial [K02133; EC 7.1.2.2]
- ATP5F1D (100600336): ATP synthase subunit delta, mitochondrial isoform X1 [K02134]
- ATP5F1E (100607086): ATP synthase subunit epsilon, mitochondrial [K02135]
- ATP5F1C (100584984): ATP synthase subunit gamma, mitochondrial isoform X1 [K02136]
- ATP5PO (100587731): ATP synthase subunit O, mitochondrial [K02137]
- ATP5PD (100580901): ATP synthase subunit d, mitochondrial [K02138]
- BAX (100593013): apoptosis regulator BAX isoform X1 [K02159]
- CASP3 (100585064): caspase-3 isoform X3 [K02187; EC 3.4.22.56]
- COX1 (16545239): cytochrome c oxidase subunit I [K02256; EC 7.1.1.9]
- COX2 (16545238): cytochrome c oxidase subunit II [K02261]
- COX3 (16545230): cytochrome c oxidase subunit III [K02262]
- 100584639: cytochrome c oxidase subunit 4 [K02263]
- 100597359: cytochrome c oxidase subunit 4 [K02263]
- 100582955: cytochrome c oxidase subunit 5a [K02264]
- 100588957: cytochrome c oxidase subunit 5a [K02264]
- 100595152: cytochrome c oxidase subunit 5b [K02265]
- 100582575: cytochrome c oxidase subunit 6a [K02266]
- 100595948: cytochrome c oxidase subunit 6a [K02266]
- 100606627: cytochrome c oxidase subunit 6b [K02267]
- 105738321: cytochrome c oxidase subunit 6b [K02267]
- 100588890: cytochrome c oxidase subunit 6c [K02268]
- 100585631: cytochrome c oxidase subunit 7a [K02270]
- COX7A2L (100596162): cytochrome c oxidase subunit 7a [K02270]
- 100596832: cytochrome c oxidase subunit 7a [K02270]
- 100591930: cytochrome c oxidase subunit 7b [K02271]
- 100602515: cytochrome c oxidase subunit 7b [K02271]
- 115837591: cytochrome c oxidase subunit 7b [K02271]
- 100579903: cytochrome c oxidase subunit 7c [K02272]
- 115832449: cytochrome c oxidase subunit 8 [K02273]
- 115833541: cytochrome c oxidase subunit 8 [K02273]
- 115834767: cytochrome c oxidase subunit 8 [K02273]
- PSMA1 (100606706): proteasome subunit alpha type-1 isoform X2 [K02725; EC 3.4.25.1]
- PSMA2 (100607144): proteasome subunit alpha type-2 [K02726; EC 3.4.25.1]
- PSMA3 (100601171): proteasome subunit alpha type-3 [K02727; EC 3.4.25.1]
- PSMA4 (100595220): proteasome subunit alpha type-4 [K02728; EC 3.4.25.1]
- 100607527: proteasome subunit alpha type-4 [K02728; EC 3.4.25.1]
- PSMA5 (100580173): proteasome subunit alpha type-5 isoform X1 [K02729; EC 3.4.25.1]
- PSMA6 (100598330): proteasome subunit alpha type-6 isoform X1 [K02730; EC 3.4.25.1]
- PSMA7 (100580150): proteasome subunit alpha type-7 [K02731; EC 3.4.25.1]
- PSMA8 (100597079): proteasome subunit alpha-type 8 isoform X1 [K02731; EC 3.4.25.1]
- PSMB1 (100607453): proteasome subunit beta type-1 isoform X1 [K02732; EC 3.4.25.1]
- PSMB2 (100584196): proteasome subunit beta type-2 [K02734; EC 3.4.25.1]
- PSMB3 (100594674): proteasome subunit beta type-3 [K02735; EC 3.4.25.1]
- PSMB4 (100594201): proteasome subunit beta type-4 [K02736; EC 3.4.25.1]
- PSMB5 (100590833): proteasome subunit beta type-5 isoform X1 [K02737; EC 3.4.25.1]
- PSMB6 (100602587): proteasome subunit beta type-6 isoform X4 [K02738; EC 3.4.25.1]
- PSMB7 (100594238): proteasome subunit beta type-7 [K02739; EC 3.4.25.1]
- POLR2A (100607400): DNA-directed RNA polymerase II subunit RPB1 [K03006; EC 2.7.7.6]
- POLR2L (100607673): DNA-directed RNA polymerases I, II, and III subunit RPABC5 [K03007]
- POLR2J (115830998): DNA-directed RNA polymerase II subunit RPB11-a isoform X1 [K03008]
- POLR2K (100592590): DNA-directed RNA polymerases I, II, and III subunit RPABC4 [K03009]
- POLR2B (100584058): DNA-directed RNA polymerase II subunit RPB2 [K03010; EC 2.7.7.6]
- POLR2C (100593080): DNA-directed RNA polymerase II subunit RPB3 [K03011]
- POLR2D (100596942): DNA-directed RNA polymerase II subunit RPB4 [K03012]
- POLR2E (100601807): DNA-directed RNA polymerases I, II, and III subunit RPABC1 [K03013]
- POLR2F (100602521): DNA-directed RNA polymerases I, II, and III subunit RPABC2 isoform X2 [K03014]
- POLR2G (100594162): DNA-directed RNA polymerase II subunit RPB7 isoform X1 [K03015]
- POLR2H (100582655): DNA-directed RNA polymerases I, II, and III subunit RPABC3 isoform X1 [K03016]
- POLR2I (100587588): DNA-directed RNA polymerase II subunit RPB9 isoform X1 [K03017]
- PSMD2 (100607289): 26S proteasome non-ATPase regulatory subunit 2 [K03028]
- PSMD4 (100590147): 26S proteasome non-ATPase regulatory subunit 4 isoform X2 [K03029]
- PSMD14 (100603884): 26S proteasome non-ATPase regulatory subunit 14 [K03030]
- 100588257: 26S proteasome regulatory subunit N12 [K03031]
- PSMD8 (100592683): 26S proteasome non-ATPase regulatory subunit 8 [K03031]
- PSMD1 (100589320): 26S proteasome non-ATPase regulatory subunit 1 [K03032]
- PSMD3 (100601815): 26S proteasome non-ATPase regulatory subunit 3 [K03033]
- PSMD12 (100584781): 26S proteasome non-ATPase regulatory subunit 12 isoform X1 [K03035]
- PSMD11 (100595805): 26S proteasome non-ATPase regulatory subunit 11 [K03036]
- PSMD6 (100588432): 26S proteasome non-ATPase regulatory subunit 6 isoform X1 [K03037]
- PSMD7 (100605308): 26S proteasome non-ATPase regulatory subunit 7 isoform X1 [K03038]
- 105740562: 26S proteasome regulatory subunit N8 [K03038]
- PSMD13 (100606311): 26S proteasome non-ATPase regulatory subunit 13 isoform X2 [K03039]
- PSMC2 (100594477): 26S proteasome regulatory subunit 7 [K03061]
- PSMC1 (100594431): 26S proteasome regulatory subunit 4 [K03062]
- PSMC4 (100590430): 26S proteasome regulatory subunit 6B [K03063]
- PSMC6 (100583839): 26S proteasome regulatory subunit 10B [K03064]
- PSMC3 (100607910): 26S proteasome regulatory subunit 6A isoform X1 [K03065]
- PSMC5 (100587421): 26S proteasome regulatory subunit 8 isoform X1 [K03066]
- TBPL1 (100585659): TATA box-binding protein-like protein 1 [K03120]
- TBPL2 (100593579): LOW QUALITY PROTEIN: TATA box-binding protein-like protein 2 [K03120]
- TBP (100607796): TATA-box-binding protein isoform X1 [K03120]
- TAF4 (100579485): transcription initiation factor TFIID subunit 4 [K03129]
- TAF4B (100596733): transcription initiation factor TFIID subunit 4B [K03129]
- TRAF2 (100590721): TNF receptor-associated factor 2 isoform X2 [K03173; EC 2.3.2.27]
- ND1 (16545241): NADH dehydrogenase subunit 1 [K03878; EC 7.1.1.2]
- ND2 (16545240): NADH dehydrogenase subunit 2 [K03879; EC 7.1.1.2]
- ND3 (16545229): NADH dehydrogenase subunit 3 [K03880; EC 7.1.1.2]
- ND4 (16545234): NADH dehydrogenase subunit 4 [K03881; EC 7.1.1.2]
- ND4L (16545235): NADH dehydrogenase subunit 4L [K03882; EC 7.1.1.2]
- ND5 (16545233): NADH dehydrogenase subunit 5 [K03883; EC 7.1.1.2]
- ND6 (16545232): NADH dehydrogenase subunit 6 [K03884; EC 7.1.1.2]
- NDUFS1 (100581296): NADH-ubiquinone oxidoreductase 75 kDa subunit, mitochondrial [K03934; EC 7.1.1.2]
- NDUFS2 (100603263): NADH dehydrogenase [ubiquinone] iron-sulfur protein 2, mitochondrial isoform X1 [K03935; EC 7.1.1.2]
- NDUFS3 (100581013): NADH dehydrogenase [ubiquinone] iron-sulfur protein 3, mitochondrial [K03936; EC 7.1.1.2]
- NDUFS4 (100590696): NADH dehydrogenase [ubiquinone] iron-sulfur protein 4, mitochondrial isoform X1 [K03937]
- 100580677: NADH dehydrogenase (ubiquinone) Fe-S protein 5 [K03938]
- 100607157: NADH dehydrogenase (ubiquinone) Fe-S protein 5 [K03938]
- NDUFS5 (115837547): NADH dehydrogenase [ubiquinone] iron-sulfur protein 5 [K03938]
- NDUFS6 (100601147): NADH dehydrogenase [ubiquinone] iron-sulfur protein 6, mitochondrial [K03939]
- NDUFS7 (100601339): NADH dehydrogenase [ubiquinone] iron-sulfur protein 7, mitochondrial isoform X1 [K03940; EC 7.1.1.2]
- NDUFS8 (100583320): NADH dehydrogenase [ubiquinone] iron-sulfur protein 8, mitochondrial isoform X1 [K03941; EC 7.1.1.2]
- NDUFV1 (100580871): NADH dehydrogenase [ubiquinone] flavoprotein 1, mitochondrial isoform X1 [K03942; EC 7.1.1.2]
- NDUFV2 (100600027): NADH dehydrogenase [ubiquinone] flavoprotein 2, mitochondrial [K03943; EC 7.1.1.2]
- NDUFV3 (100596062): NADH dehydrogenase [ubiquinone] flavoprotein 3, mitochondrial isoform X2 [K03944]
- NDUFA1 (115833278): NADH dehydrogenase [ubiquinone] 1 alpha subcomplex subunit 1 [K03945]
- 100601477: NADH dehydrogenase (ubiquinone) 1 alpha subcomplex subunit 2 [K03946]
- NDUFA2 (100605663): NADH dehydrogenase [ubiquinone] 1 alpha subcomplex subunit 2 [K03946]
- NDUFA3 (100606613): NADH dehydrogenase [ubiquinone] 1 alpha subcomplex subunit 3 [K03947]
- 115834433: NADH dehydrogenase (ubiquinone) 1 alpha subcomplex subunit 3 [K03947]
- COXFA4 (100588090): cytochrome c oxidase subunit NDUFA4 [K03948]
- 115836001: NADH dehydrogenase (ubiquinone) 1 alpha subcomplex subunit 4 [K03948]
- NDUFA5 (100580691): NADH dehydrogenase [ubiquinone] 1 alpha subcomplex subunit 5 [K03949]
- 100583725: NADH dehydrogenase (ubiquinone) 1 alpha subcomplex subunit 5 [K03949]
- 100587987: NADH dehydrogenase (ubiquinone) 1 alpha subcomplex subunit 5 [K03949]
- 100604070: NADH dehydrogenase (ubiquinone) 1 alpha subcomplex subunit 5 [K03949]
- NDUFA6 (100606552): NADH dehydrogenase [ubiquinone] 1 alpha subcomplex subunit 6 [K03950]
- NDUFA7 (100588818): NADH dehydrogenase [ubiquinone] 1 alpha subcomplex subunit 7 [K03951]
- NDUFA8 (100582034): NADH dehydrogenase [ubiquinone] 1 alpha subcomplex subunit 8 [K03952]
- NDUFA9 (100586090): NADH dehydrogenase [ubiquinone] 1 alpha subcomplex subunit 9, mitochondrial [K03953]
- NDUFA10 (100602594): NADH dehydrogenase [ubiquinone] 1 alpha subcomplex subunit 10, mitochondrial isoform X1 [K03954]
- 100582744: NADH dehydrogenase (ubiquinone) 1 alpha/beta subcomplex 1, acyl-carrier protein [K03955]
- NDUFAB1 (100598663): acyl carrier protein, mitochondrial [K03955]
- NDUFA11 (100586588): NADH dehydrogenase [ubiquinone] 1 alpha subcomplex subunit 11 [K03956]
- NDUFB1 (100603049): NADH dehydrogenase [ubiquinone] 1 beta subcomplex subunit 1 [K03957]
- 115834798: NADH dehydrogenase (ubiquinone) 1 beta subcomplex subunit 1 [K03957]
- NDUFB2 (100583181): NADH dehydrogenase [ubiquinone] 1 beta subcomplex subunit 2, mitochondrial isoform X2 [K03958]
- NDUFB3 (100591674): NADH dehydrogenase [ubiquinone] 1 beta subcomplex subunit 3 [K03959]
- NDUFB4 (100595831): NADH dehydrogenase [ubiquinone] 1 beta subcomplex subunit 4 [K03960]
- NDUFB5 (100592262): NADH dehydrogenase [ubiquinone] 1 beta subcomplex subunit 5, mitochondrial isoform X1 [K03961]
- NDUFB6 (100597315): NADH dehydrogenase [ubiquinone] 1 beta subcomplex subunit 6 [K03962]
- NDUFB7 (100607066): NADH dehydrogenase [ubiquinone] 1 beta subcomplex subunit 7 [K03963]
- NDUFB8 (100603586): NADH dehydrogenase [ubiquinone] 1 beta subcomplex subunit 8, mitochondrial [K03964]
- NDUFB9 (100584104): NADH dehydrogenase [ubiquinone] 1 beta subcomplex subunit 9 [K03965]
- NDUFB10 (100602977): NADH dehydrogenase [ubiquinone] 1 beta subcomplex subunit 10 isoform X1 [K03966]
- NDUFC1 (100583388): NADH dehydrogenase [ubiquinone] 1 subunit C1, mitochondrial [K03967]
- NDUFC2 (100584534): NADH dehydrogenase [ubiquinone] 1 subunit C2 [K03968]
- BDNF (100594402): brain-derived neurotrophic factor [K04355]
- CASP8 (100586183): caspase-8 isoform X1 [K04398; EC 3.4.22.61]
- CASP9 (100597173): caspase-9 isoform X1 [K04399; EC 3.4.22.62]
- MAP3K10 (100588522): mitogen-activated protein kinase kinase kinase 10 [K04418; EC 2.7.11.25]
- MAP3K5 (100587332): mitogen-activated protein kinase kinase kinase 5 isoform X1 [K04426; EC 2.7.11.25]
- MAP2K7 (100587140): dual specificity mitogen-activated protein kinase kinase 7 isoform X1 [K04431; EC 2.7.12.2]
- MAPK9 (100581677): mitogen-activated protein kinase 9 isoform X1 [K04440; EC 2.7.11.24]
- MAPK10 (100602081): mitogen-activated protein kinase 10 isoform X2 [K04440; EC 2.7.11.24]
- MAPK8 (100605285): mitogen-activated protein kinase 8 isoform X1 [K04440; EC 2.7.11.24]
- TP53 (100583326): cellular tumor antigen p53 [K04451]
- EP300 (100589381): histone acetyltransferase p300 [K04498; EC 2.3.1.48]
- CREBBP (100596998): CREB-binding protein isoform X1 [K04498; EC 2.3.1.48]
- HTT (100595586): huntingtin [K04533]
- HIP1 (100589793): huntingtin interacting protein 1 [K04559]
- STX1A (100582896): syntaxin-1A [K04560]
- SOD2 (100585174): superoxide dismutase [Mn], mitochondrial [K04564; EC 1.15.1.1]
- SOD1 (100606656): superoxide dismutase [Cu-Zn] [K04565; EC 1.15.1.1]
- GRM5 (100595085): metabotropic glutamate receptor 5 isoform X2 [K04604]
- GNAQ (100594473): guanine nucleotide-binding protein G(q) subunit alpha [K04634]
- IFT57 (100601584): intraflagellar transport protein 57 homolog [K04638]
- CLTA (100591078): clathrin light chain A isoform X4 [K04644]
- CLTB (100588698): clathrin light chain B isoform X1 [K04645]
- CLTCL1 (100591957): clathrin heavy chain 2 isoform X1 [K04646]
- CLTC (100597617): clathrin heavy chain 1 isoform X7 [K04646]
- HAP1 (100591610): huntingtin-associated protein 1 [K04647]
- DCTN1 (100585622): dynactin subunit 1 isoform X6 [K04648]
- SP1 (100585963): transcription factor Sp1 [K04684]
- CACNA1B (100584807): voltage-dependent N-type calcium channel subunit alpha-1B isoform X1 [K04849]
- ITPR1 (100587159): inositol 1,4,5-trisphosphate receptor type 1 isoform X1 [K04958]
- KCNJ10 (100585457): potassium inwardly-rectifying channel subfamily J member 10 [K05003]
- GRIA1 (100604936): glutamate receptor 1 isoform X1 [K05197]
- GRIA2 (100587219): glutamate receptor 2 isoform X4 [K05198]
- GRIA3 (100596839): glutamate receptor 3 isoform X1 [K05199]
- GRIA4 (100590437): glutamate receptor 4 isoform X3 [K05200]
- GRIN1 (100607572): glutamate receptor ionotropic, NMDA 1 isoform X1 [K05208]
- GRIN2B (100594244): glutamate receptor ionotropic, NMDA 2B [K05210]
- SLC1A2 (100590219): excitatory amino acid transporter 2 isoform X1 [K05613]
- SLC1A3 (100587553): excitatory amino acid transporter 1 [K05614]
- TGM2 (100606817): protein-glutamine gamma-glutamyltransferase 2 [K05625; EC 2.3.2.13]
- PLCB1 (100597115): 1-phosphatidylinositol 4,5-bisphosphate phosphodiesterase beta-1 isoform X1 [K05858; EC 3.1.4.11]
- PLCB4 (100600507): 1-phosphatidylinositol 4,5-bisphosphate phosphodiesterase beta-4 isoform X3 [K05858; EC 3.1.4.11]
- PLCB3 (100600865): 1-phosphatidylinositol 4,5-bisphosphate phosphodiesterase beta-3 [K05858; EC 3.1.4.11]
- PLCB2 (100606558): 1-phosphatidylinositol 4,5-bisphosphate phosphodiesterase beta-2 isoform X1 [K05858; EC 3.1.4.11]
- VDAC1 (100595164): voltage-dependent anion-selective channel protein 1 [K05862]
- SLC25A5 (100582353): ADP/ATP translocase 2 [K05863]
- SLC25A31 (100599131): ADP/ATP translocase 4 isoform X1 [K05863]
- SLC25A4 (100601532): ADP/ATP translocase 1 [K05863]
- CREB1 (100586647): cyclic AMP-responsive element-binding protein 1 isoform X2 [K05870]
- HDAC1 (100591033): histone deacetylase 1 isoform X3 [K06067; EC 3.5.1.98]
- HDAC2 (100591684): histone deacetylase 2 isoform X1 [K06067; EC 3.5.1.98]
- ADRM1 (100605648): proteasomal ubiquitin receptor ADRM1 isoform X1 [K06691]
- PSMD9 (100603522): 26S proteasome non-ATPase regulatory subunit 9 isoform X2 [K06693]
- PPARGC1A (100589460): peroxisome proliferator-activated receptor gamma coactivator 1-alpha isoform X1 [K07202]
- MTOR (100594291): serine/threonine-protein kinase mTOR isoform X1 [K07203; EC 2.7.11.1]
- TUBA8 (100582452): tubulin alpha-8 chain [K07374]
- TUBA4A (100583522): tubulin alpha-4A chain isoform X1 [K07374]
- 100585215: tubulin alpha-3 chain [K07374]
- 100585634: tubulin alpha-1A chain [K07374]
- 100587604: tubulin alpha-3 chain [K07374]
- TUBA3E (100592992): tubulin alpha-3E chain [K07374]
- TUBA4B (100599731): putative tubulin-like protein alpha-4B [K07374]
- 100602647: tubulin alpha-1C chain isoform X1 [K07374]
- TUBAL3 (100602904): tubulin alpha chain-like 3 isoform X1 [K07374]
- 100604350: tubulin alpha-1B chain [K07374]
- 100580376: tubulin beta-8 chain-like isoform X1 [K07375]
- 100581245: LOW QUALITY PROTEIN: tubulin beta-3 chain [K07375]
- 100582845: tubulin beta chain-like isoform X1 [K07375]
- 100586264: tubulin beta-8 chain-like [K07375]
- 100594805: tubulin beta-8 chain-like isoform X1 [K07375]
- TUBB8 (100595133): tubulin beta-8 chain [K07375]
- TUBB4A (100595142): tubulin beta-4A chain [K07375]
- TUBB4B (100596954): tubulin beta-4B chain [K07375]
- TUBB (100598146): tubulin beta chain [K07375]
- TUBB2A (100599614): tubulin beta-2A chain [K07375]
- 100600510: tubulin beta-2B chain [K07375]
- 100600563: tubulin beta-8 chain isoform X10 [K07375]
- TUBB6 (100601335): tubulin beta-6 chain isoform X1 [K07375]
- TUBB1 (100606187): tubulin beta-1 chain [K07375]
- 115830336: tubulin beta-8 chain-like [K07375]
- 115833773: tubulin beta-8 chain-like [K07375]
- ULK2 (100595140): serine/threonine-protein kinase ULK2 [K08269; EC 2.7.11.1]
- 115838242: serine/threonine-protein kinase ULK2-like [K08269; EC 2.7.11.1]
- ATG13 (100598875): autophagy-related protein 13 [K08331]
- PIK3R4 (100603428): phosphoinositide 3-kinase regulatory subunit 4 isoform X1 [K08333; EC 2.7.11.1]
- 100602197: beclin-2 [K08334]
- BECN1 (100605745): beclin-1 isoform X1 [K08334]
- BECN2 (115835078): beclin-2 [K08334]
- PPARG (100581046): peroxisome proliferator-activated receptor gamma isoform X1 [K08530]
- 100580069: cytochrome c [K08738]
- 100598207: cytochrome c [K08738]
- 100599727: cytochrome c [K08738]
- 100600457: cytochrome c [K08738]
- 100603746: cytochrome c [K08738]
- 100604294: cytochrome c [K08738]
- 101179576: cytochrome c [K08738]
- UCP1 (100600653): mitochondrial brown fat uncoupling protein 1 [K08769]
- ERN1 (100606427): serine/threonine-protein kinase/endoribonuclease IRE1 [K08852; EC 2.7.11.1, 3.1.26.-]
- CREB5 (100600059): cyclic AMP-responsive element-binding protein 5 isoform X1 [K09047]
- CREB3L3 (100592170): cyclic AMP-responsive element-binding protein 3-like protein 3 isoform X1 [K09048]
- CREB3L1 (100594080): cyclic AMP-responsive element-binding protein 3-like protein 1 [K09048]
- CREB3L2 (100595943): cyclic AMP-responsive element-binding protein 3-like protein 2 [K09048]
- CREB3 (100597876): cyclic AMP-responsive element-binding protein 3 [K09048]
- CREB3L4 (100603387): cyclic AMP-responsive element-binding protein 3-like protein 4 isoform X1 [K09048]
- REST (100583285): RE1-silencing transcription factor [K09222]
- PPIF (100588210): peptidyl-prolyl cis-trans isomerase F, mitochondrial [K09565; EC 5.2.1.8]
- BBC3 (100588342): bcl-2-binding component 3 isoform X1 [K10132]
- KIF5A (100579859): kinesin heavy chain isoform X1 [K10396; EC 5.6.1.3]
- KIF5B (100589788): kinesin-1 heavy chain [K10396; EC 5.6.1.3]
- KIF5C (100591941): kinesin heavy chain [K10396; EC 5.6.1.3]
- KLC1 (100582106): kinesin light chain 1 isoform X1 [K10407]
- KLC3 (100595792): kinesin light chain 3 [K10407]
- KLC2 (100596908): kinesin light chain 2 [K10407]
- KLC4 (100604453): kinesin light chain 4 isoform X1 [K10407]
- DNAH17 (100580229): dynein heavy chain 17, axonemal [K10408]
- DNAH7 (100580425): dynein heavy chain 7, axonemal [K10408]
- DNAH5 (100580821): dynein heavy chain 5, axonemal [K10408]
- 100581416: dynein heavy chain 2, axonemal [K10408]
- DNAH8 (100581769): dynein heavy chain 8, axonemal [K10408]
- DNAH11 (100584743): dynein heavy chain 11, axonemal [K10408]
- DNAH9 (100587033): dynein heavy chain 9, axonemal [K10408]
- DNAH14 (100594647): dynein heavy chain 14, axonemal isoform X1 [K10408]
- 100595944: dynein heavy chain 3, axonemal [K10408]
- DNAH10 (100599306): dynein heavy chain 10, axonemal isoform X2 [K10408]
- DNAH1 (100599644): dynein heavy chain 1, axonemal [K10408]
- DNAH12 (100600100): dynein heavy chain 12, axonemal isoform X1 [K10408]
- DNAH6 (100600498): dynein heavy chain 6, axonemal [K10408]
- DNAI1 (100583045): dynein intermediate chain 1, axonemal [K10409]
- DNALI1 (100595541): axonemal dynein light intermediate polypeptide 1 [K10410]
- DNAL1 (100602373): dynein light chain 1, axonemal isoform X1 [K10411]
- DNAL4 (100583936): dynein light chain 4, axonemal [K10412]
- DCTN2 (100580182): dynactin subunit 2 isoform X1 [K10424]
- DCTN3 (100579587): dynactin subunit 3 [K10425]
- DCTN4 (100605555): dynactin subunit 4 isoform X1 [K10426]
- DCTN5 (100594791): dynactin subunit 5 isoform X1 [K10427]
- DCTN6 (100595304): dynactin subunit 6 [K10428]
- SEM1 (100607838): 26S proteasome complex subunit SEM1 isoform X2 [K10881]
- DNAI2 (100597971): dynein intermediate chain 2, axonemal [K11143]
- NDUFB11 (100598012): NADH dehydrogenase [ubiquinone] 1 beta subcomplex subunit 11, mitochondrial [K11351]
- NDUFA12 (100579680): NADH dehydrogenase [ubiquinone] 1 alpha subcomplex subunit 12 [K11352]
- NDUFA13 (100581538): NADH dehydrogenase [ubiquinone] 1 alpha subcomplex subunit 13 [K11353]
- SIN3A (100586925): paired amphipathic helix protein Sin3a [K11644]
- AP2A2 (100579581): AP-2 complex subunit alpha-2 isoform X1 [K11824]
- AP2A1 (100587068): AP-2 complex subunit alpha-1 isoform X1 [K11824]
- AP2B1 (100594930): AP-2 complex subunit beta isoform X1 [K11825]
- AP2M1 (100580778): AP-2 complex subunit mu [K11826]
- AP2S1 (100586458): AP-2 complex subunit sigma [K11827]
- DLG4 (100585245): disks large homolog 4 isoform X3 [K11828]
- RCOR1 (100605606): REST corepressor 1 [K11829]
- TFAM (100590581): transcription factor A, mitochondrial [K11830]
- NRF1 (100600133): nuclear respiratory factor 1 [K11831]
- VDAC2 (100588414): voltage-dependent anion-selective channel protein 2 [K15040]
- VDAC3 (100589402): voltage-dependent anion-selective channel protein 3 isoform X2 [K15041]
- ACTR1A (100593710): alpha-centractin isoform X1 [K16575]
- ACTR1B (100594459): beta-centractin isoform X1 [K16575]
- ACTR10 (100601754): actin-related protein 10 isoform X1 [K16576]
- RB1CC1 (100586657): RB1-inducible coiled-coil protein 1 isoform X1 [K17589]
- ATG14 (100593223): beclin 1-associated autophagy-related key regulator [K17889]
- ATG2B (100600880): autophagy-related protein 2 [K17906]
- ATG2A (100601999): autophagy-related protein 2 [K17906]
- WIPI1 (100588327): autophagy-related protein 18 [K17908]
- WIPI2 (100595693): autophagy-related protein 18 [K17908]
- AMBRA1 (100595128): activating molecule in BECN1-regulated autophagy protein 1 [K17985]
- 100584377: autophagy-related protein 101 [K19730]
- ATG101 (100605576): autophagy-related protein 101 [K19730]
- 100595282: nuclear receptor-binding factor 2 [K21246]
- NRBF2 (100601684): nuclear receptor-binding factor 2 [K21246]
- ULK1 (100583005): serine/threonine-protein kinase ULK1 isoform X1 [K21357; EC 2.7.11.1]
